Organism: Dioscorea dumetorum
Source: MapMan bin assignment (PLAZA 5.0)

Genes assigned to this bin (12):
DDU047G0026 DDU880G0002 DDU251G0012 DDU059G0044 DDU010G0004 DDU613G0652 DDU407G0212 DDU059G0385 DDU659G0018 DDU010G0001 DDU250G0029 DDU743G0180

MapMan bin: Protein modification > phosphorylation > TKL protein kinase superfamily > protein kinase (WAK/WAKL)
Identifier: 18.4.1.25
Parent bin: Protein modification > phosphorylation > TKL protein kinase superfamily
